Glycerophospholipid metabolism in Dokdonia pacifica DSM 25597
Subsystem of EMBL GEMs Dokdonia pacifica DSM 25597, a genome-scale metabolic model of Dokdonia pacifica DSM 25597. It holds 98 reactions and 10 genes.
The model file names no subsystems; reactions are grouped by the subsystem or pathway that their identifiers have in BiGG, VMH, KEGG or MetaCyc, so a group may be only a fragment of its pathway.

- 2-Acyl-sn-glycero-3-phosphoglycerol (n-C14:0) + ATP + Tetradecanoate (n-C14:0) => AMP + Phosphatidylglycerol (ditetradecanoyl, n-C14:0) + Diphosphate in the cytosol. 2-acyl-glycerophospho-glycerol acyltransferase (n-C14:0), no gene assigned.
- Acetol + H+ + NADH => (R)-Propane-1,2-diol + NAD+ in the cytosol. Aldose reductase (acetol), no gene assigned.
- Glycerophosphoglycerol + H2O => Glycerol + Glycerol 3-phosphate + H+ in the cytosol. Glycerophosphodiester phosphodiesterase (Glycerophosphoglycerol) (EC 3.1.4.46), encoded by WP_089370468.1.
- Dodecanoyl-ACP (n-C12:0ACP) + Glycerol 3-phosphate => 1-dodecanoyl-sn-glycerol 3-phosphate + Acyl carrier protein in the cytosol. Glycerol-3-phosphate acyltransferase (C12:0) (EC 2.3.1.15), no gene assigned.
- 1-dodecanoyl-sn-glycerol 3-phosphate + Dodecanoyl-ACP (n-C12:0ACP) => Acyl carrier protein + 1,2-didodecanoyl-sn-glycerol 3-phosphate in the cytosol. 1-tetradecanoyl-sn-glycerol 3-phosphate O-acyltransferase (n-C12:0) (EC 2.3.1.51), encoded by WP_089370968.1.
- CTP + H+ + 1,2-didodecanoyl-sn-glycerol 3-phosphate => CDP-1,2-didodecanoylglycerol + Diphosphate in the cytosol. CDP-diacylglycerol synthetase (n-C12:0) (EC 2.7.7.41), encoded by WP_089374106.1.
- CDP-1,2-didodecanoylglycerol + Glycerol 3-phosphate => CMP + H+ + Phosphatidylglycerophosphate (didodecanoyl, n-C12:0) in the cytosol. Phosphatidylglycerol synthase (n-C12:0) (EC 2.7.8.5), no gene assigned.
- H2O + Phosphatidylglycerophosphate (didodecanoyl, n-C12:0) => Phosphatidylglycerol (didodecanoyl, n-C12:0) + Phosphate in the cytosol. Phosphatidylglycerol phosphate phosphatase (n-C14:0) (EC 3.1.3.27), no gene assigned.
- CDP-1,2-didodecanoylglycerol + L-Serine => CMP + H+ + Phosphatidylserine (didodecanoyl, n-C12:0) in the cytosol. Phosphatidylserine syntase (n-C12:0) (EC 2.7.8.8), no gene assigned.
- H+ + Phosphatidylserine (didodecanoyl, n-C12:0) => CO2 + Phosphatidylethanolamine (didodecanoyl, n-C12:0) in the cytosol. Phosphatidylserine decarboxylase (n-C12:0) (EC 4.1.1.65), encoded by WP_089372640.1.
- Glycerol 3-phosphate + Myristoyl-ACP (n-C14:0ACP) => 1-tetradecanoyl-sn-glycerol 3-phosphate + Acyl carrier protein in the cytosol. Glycerol-3-phosphate acyltransferase (C14:0) (EC 2.3.1.15), no gene assigned.
- 1-tetradecanoyl-sn-glycerol 3-phosphate + Myristoyl-ACP (n-C14:0ACP) => Acyl carrier protein + 1,2-ditetradecanoyl-sn-glycerol 3-phosphate in the cytosol. 1-tetradecanoyl-sn-glycerol 3-phosphate O-acyltransferase (n-C14:0) (EC 2.3.1.51), encoded by WP_089370968.1.
- CTP + H+ + 1,2-ditetradecanoyl-sn-glycerol 3-phosphate => CDP-1,2-ditetradecanoylglycerol + Diphosphate in the cytosol. CDP-diacylglycerol synthetase (n-C14:0) (EC 2.7.7.41), encoded by WP_089374106.1.
- CDP-1,2-ditetradecanoylglycerol + Glycerol 3-phosphate => CMP + H+ + Phosphatidylglycerophosphate (ditetradecanoyl, n-C14:0) in the cytosol. Phosphatidylglycerol synthase (n-C14:0), no gene assigned.
- CDP-1,2-ditetradecanoylglycerol + L-Serine => CMP + H+ + Phosphatidylserine (ditetradecanoyl, n-C14:0) in the cytosol. Phosphatidylserine syntase (n-C14:0), no gene assigned.
- H+ + Phosphatidylserine (ditetradecanoyl, n-C14:0) => CO2 + Phosphatidylethanolamine (ditetradecanoyl, n-C14:0) in the cytosol. Phosphatidylserine decarboxylase (n-C14:0), encoded by WP_089372640.1.
- Glycerol 3-phosphate + Cis-tetradec-7-enoyl-[acyl-carrier protein] (n-C14:1) => 1-tetradec-7-enoyl-sn-glycerol 3-phosphate + Acyl carrier protein in the cytosol. Glycerol-3-phosphate acyltransferase (C14:1) (EC 2.3.1.15), no gene assigned.
- 1-tetradec-7-enoyl-sn-glycerol 3-phosphate + Cis-tetradec-7-enoyl-[acyl-carrier protein] (n-C14:1) => Acyl carrier protein + 1,2-ditetradec-7-enoyl-sn-glycerol 3-phosphate in the cytosol. 1-tetradec-7-enoyl-sn-glycerol 3-phosphate O-acyltransferase (n-C14:1) (EC 2.3.1.51), no gene assigned.
- CTP + H+ + 1,2-ditetradec-7-enoyl-sn-glycerol 3-phosphate => CDP-1,2-ditetradec-7-enoylglycerol + Diphosphate in the cytosol. CDP-diacylglycerol synthetase (n-C14:1) (EC 2.7.7.41), no gene assigned.
- CDP-1,2-ditetradec-7-enoylglycerol + Glycerol 3-phosphate => CMP + H+ + Phosphatidylglycerophosphate (ditetradec-7-enoyl, n-C14:1) in the cytosol. Phosphatidylglycerol synthase (n-C14:1), no gene assigned.
- H2O + Phosphatidylglycerophosphate (ditetradec-7-enoyl, n-C14:1) => Phosphatidylglycerol (ditetradec-7-enoyl, n-C14:1) + Phosphate in the cytosol. Phosphatidylglycerol phosphate phosphatase (n-C14:1), no gene assigned.
- CDP-1,2-ditetradec-7-enoylglycerol + L-Serine => CMP + H+ + Phosphatidylserine (ditetradec-7-enoyl, n-C14:1) in the cytosol. Phosphatidylserine syntase (n-C14:1), no gene assigned.
- H+ + Phosphatidylserine (ditetradec-7-enoyl, n-C14:1) => CO2 + Phosphatidylethanolamine (ditetradec-7-enoyl, n-C14:1) in the cytosol. Phosphatidylserine decarboxylase (n-C14:1), encoded by WP_089372640.1.
- Glycerol 3-phosphate + Palmitoyl-ACP (n-C16:0ACP) => 1-hexadecanoyl-sn-glycerol 3-phosphate + Acyl carrier protein in the cytosol. Glycerol-3-phosphate acyltransferase (C16:0) (EC 2.3.1.15), no gene assigned.
- 1-hexadecanoyl-sn-glycerol 3-phosphate + Palmitoyl-ACP (n-C16:0ACP) => Acyl carrier protein + 1,2-dihexadecanoyl-sn-glycerol 3-phosphate in the cytosol. 1-hexadecanoyl-sn-glycerol 3-phosphate O-acyltransferase (n-C16:0) (EC 2.3.1.51), encoded by WP_089370193.1 or WP_089370251.1 or WP_089370968.1.
- CTP + H+ + 1,2-dihexadecanoyl-sn-glycerol 3-phosphate => CDP-1,2-dihexadecanoylglycerol + Diphosphate in the cytosol. CDP-diacylglycerol synthetase (n-C16:0) (EC 2.7.7.41), encoded by WP_089374106.1.
- CDP-1,2-dihexadecanoylglycerol + Glycerol 3-phosphate => CMP + H+ + Phosphatidylglycerophosphate (dihexadecanoyl, n-C16:0) in the cytosol. Phosphatidylglycerol synthase (n-C16:0) (EC 2.7.8.5), no gene assigned.
- H2O + Phosphatidylglycerophosphate (dihexadecanoyl, n-C16:0) => Phosphatidylglycerol (dihexadecanoyl, n-C16:0) + Phosphate in the cytosol. Phosphatidylglycerol phosphate phosphatase (n-C16:0) (EC 3.1.3.27), no gene assigned.
- CDP-1,2-dihexadecanoylglycerol + L-Serine => CMP + H+ + Phosphatidylserine (dihexadecanoyl, n-C16:0) in the cytosol. Phosphatidylserine syntase (n-C16:0) (EC 2.7.8.8), no gene assigned.
- H+ + Phosphatidylserine (dihexadecanoyl, n-C16:0) => CO2 + Phosphatidylethanolamine (dihexadecanoyl, n-C16:0) in the cytosol. Phosphatidylserine decarboxylase (n-C16:0) (EC 4.1.1.65), encoded by WP_089372640.1.
- Glycerol 3-phosphate + Cis-hexadec-9-enoyl-[acyl-carrier protein] (n-C16:1) => 1-hexadec-9-enoyl-sn-glycerol 3-phosphate + Acyl carrier protein in the cytosol. Glycerol-3-phosphate acyltransferase (C16:1) (EC 2.3.1.15), no gene assigned.
- 1-hexadec-9-enoyl-sn-glycerol 3-phosphate + Cis-hexadec-9-enoyl-[acyl-carrier protein] (n-C16:1) => Acyl carrier protein + 1,2-dihexadec-9-enoyl-sn-glycerol 3-phosphate in the cytosol. 1-hexadec-7-enoyl-sn-glycerol 3-phosphate O-acyltransferase (n-C16:1) (EC 2.3.1.51), encoded by WP_089370968.1.
- CTP + H+ + 1,2-dihexadec-9-enoyl-sn-glycerol 3-phosphate => CDP-1,2-dihexadec-9-enoylglycerol + Diphosphate in the cytosol. CDP-diacylglycerol synthetase (n-C16:1) (EC 2.7.7.41), encoded by WP_089374106.1.
- CDP-1,2-dihexadec-9-enoylglycerol + Glycerol 3-phosphate => CMP + H+ + Phosphatidylglycerophosphate (dihexadec-9-enoyl, n-C16:1) in the cytosol. Phosphatidylglycerol synthase (n-C16:1) (EC 2.7.8.5), no gene assigned.
- H2O + Phosphatidylglycerophosphate (dihexadec-9-enoyl, n-C16:1) => Phosphatidylglycerol (dihexadec-9-enoyl, n-C16:1) + Phosphate in the cytosol. Phosphatidylglycerol phosphate phosphatase (n-C16:1) (EC 3.1.3.27), no gene assigned.
- CDP-1,2-dihexadec-9-enoylglycerol + L-Serine => CMP + H+ + Phosphatidylserine (dihexadec-9-enoyl, n-C16:1) in the cytosol. Phosphatidylserine syntase (n-C16:1) (EC 2.7.8.8), no gene assigned.
- H+ + Phosphatidylserine (dihexadec-9-enoyl, n-C16:1) => CO2 + Phosphatidylethanolamine (dihexadec-9enoyl, n-C16:1) in the cytosol. Phosphatidylserine decarboxylase (n-C16:1) (EC 4.1.1.65), encoded by WP_089372640.1.
- Glycerol 3-phosphate + Octadecanoyl-ACP (n-C18:0ACP) => 1-octadecanoyl-sn-glycerol 3-phosphate + Acyl carrier protein in the cytosol. Glycerol-3-phosphate acyltransferase (C18:0) (EC 2.3.1.15), no gene assigned.
- 1-octadecanoyl-sn-glycerol 3-phosphate + Octadecanoyl-ACP (n-C18:0ACP) => Acyl carrier protein + 1,2-dioctadecanoyl-sn-glycerol 3-phosphate in the cytosol. 1-octadecanoyl-sn-glycerol 3-phosphate O-acyltransferase (n-C18:0) (EC 2.3.1.51), encoded by WP_089370968.1.
- CTP + H+ + 1,2-dioctadecanoyl-sn-glycerol 3-phosphate => CDP-1,2-dioctadecanoylglycerol + Diphosphate in the cytosol. CDP-diacylglycerol synthetase (n-C18:0) (EC 2.7.7.41), encoded by WP_089374106.1.
- CDP-1,2-dioctadecanoylglycerol + Glycerol 3-phosphate => CMP + H+ + Phosphatidylglycerophosphate (dioctadecanoyl, n-C18:0) in the cytosol. Phosphatidylglycerol synthase (n-C18:0) (EC 2.7.8.5), no gene assigned.
- H2O + Phosphatidylglycerophosphate (dioctadecanoyl, n-C18:0) => Phosphatidylglycerol (dioctadecanoyl, n-C18:0) + Phosphate in the cytosol. Phosphatidylglycerol phosphate phosphatase (n-C18:0) (EC 3.1.3.27), no gene assigned.
- CDP-1,2-dioctadecanoylglycerol + L-Serine => CMP + H+ + Phosphatidylserine (dioctadecanoyl, n-C18:0) in the cytosol. Phosphatidylserine syntase (n-C18:0) (EC 2.7.8.8), no gene assigned.
- H+ + Phosphatidylserine (dioctadecanoyl, n-C18:0) => CO2 + Phosphatidylethanolamine (dioctadecanoyl, n-C18:0) in the cytosol. Phosphatidylserine decarboxylase (n-C18:0) (EC 4.1.1.65), encoded by WP_089372640.1.
- Glycerol 3-phosphate + Cis-octadec-11-enoyl-[acyl-carrier protein] (n-C18:1) => 1-octadec-11-enoyl-sn-glycerol 3-phosphate + Acyl carrier protein in the cytosol. Glycerol-3-phosphate acyltransferase (C18:1) (EC 2.3.1.15), no gene assigned.
- 1-octadec-11-enoyl-sn-glycerol 3-phosphate + Cis-octadec-11-enoyl-[acyl-carrier protein] (n-C18:1) => Acyl carrier protein + 1,2-dioctadec-11-enoyl-sn-glycerol 3-phosphate in the cytosol. 1-octadec-7-enoyl-sn-glycerol 3-phosphate O-acyltransferase (n-C18:1) (EC 2.3.1.51), encoded by WP_089370968.1.
- CTP + H+ + 1,2-dioctadec-11-enoyl-sn-glycerol 3-phosphate => CDP-1,2-dioctadec-11-enoylglycerol + Diphosphate in the cytosol. CDP-diacylglycerol synthetase (n-C18:1) (EC 2.7.7.41), encoded by WP_089374106.1.
- CDP-1,2-dioctadec-11-enoylglycerol + Glycerol 3-phosphate => CMP + H+ + Phosphatidylglycerophosphate (dioctadec-11-enoyl, n-C18:1) in the cytosol. Phosphatidylglycerol synthase (n-C18:1) (EC 2.7.8.5), no gene assigned.
- H2O + Phosphatidylglycerophosphate (dioctadec-11-enoyl, n-C18:1) => Phosphatidylglycerol (dioctadec-11-enoyl, n-C18:1) + Phosphate in the cytosol. Phosphatidylglycerol phosphate phosphatase (n-C18:1) (EC 3.1.3.27), no gene assigned.
- CDP-1,2-dioctadec-11-enoylglycerol + L-Serine => CMP + H+ + Phosphatidylserine (dioctadec-11-enoyl, n-C18:1) in the cytosol. Phosphatidylserine syntase (n-C18:1) (EC 2.7.8.8), no gene assigned.
- H+ + Phosphatidylserine (dioctadec-11-enoyl, n-C18:1) => CO2 + Phosphatidylethanolamine (dioctadec-11-enoyl, n-C18:1) in the cytosol. Phosphatidylserine decarboxylase (n-C18:1) (EC 4.1.1.65), encoded by WP_089372640.1.
- Glycerol 3-phosphate + NAD+ <=> Dihydroxyacetone phosphate + H+ + NADH in the cytosol. Glycerol-3-phosphate dehydrogenase (NAD) (EC 1.1.1.94), encoded by WP_089370440.1.
- Glycerol 3-phosphate + Menaquinone 7 => Dihydroxyacetone phosphate + Menaquinol 7 in the cytosol. Glycerol 3 phosphate dehydrogenase  menaquinone 7, encoded by WP_089372869.1.
- H2O + Phosphatidylglycerophosphate (ditetradecanoyl, n-C14:0) => Phosphatidylglycerol (ditetradecanoyl, n-C14:0) + Phosphate in the periplasm. Phosphatidylglycerol phosphate phosphatase (periplasm, n-C14:0), no gene assigned.
- H2O + Phosphatidylglycerol (ditetradecanoyl, n-C14:0) => 2-Acyl-sn-glycero-3-phosphoglycerol (n-C14:0) + H+ + Tetradecanoate (n-C14:0) in the periplasm. Phospholipase A1 (phosphatidylglycerol, n-C14:0) (periplasm), encoded by WP_089370855.1.
- H2O + Phosphatidylglycerol (ditetradecanoyl, n-C14:0) => 1-Acyl-sn-glycero-3-phosphoglycerol (n-C14:0) + H+ + Tetradecanoate (n-C14:0) in the periplasm. Phospholipase A2 (phosphatidylglycerol, n-C14:0) (periplasm), encoded by WP_089370855.1.
- 1-Acyl-sn-glycero-3-phosphoglycerol (n-C14:0) + H2O => Glycerophosphoglycerol + H+ + Tetradecanoate (n-C14:0) in the periplasm. Lysophospholipase L1 (2-acylglycerophosphoglycerol, n-C14:0) (periplasm), encoded by WP_089372457.1.
- H2O + Phosphatidylglycerophosphate (dioctadec-11-enoyl, n-C18:1) => Phosphatidylglycerol (dioctadec-11-enoyl, n-C18:1) + Phosphate in the periplasm. Phosphatidylglycerol phosphate phosphatase (periplasm, n-C18:1) (EC 3.1.3.27), no gene assigned.
- H2O + Phosphatidylglycerol (dioctadec-11-enoyl, n-C18:1) => 1-Acyl-sn-glycero-3-phosphoglycerol (n-C18:1) + H+ + Octadecenoate (n-C18:1) in the periplasm. Phospholipase A2 (phosphatidylglycerol, n-C18:1) (periplasm), encoded by WP_089370855.1.
- 1-Acyl-sn-glycero-3-phosphoglycerol (n-C18:1) + H2O => Glycerophosphoglycerol + H+ + Octadecenoate (n-C18:1) in the periplasm. Lysophospholipase L1 (2-acylglycerophosphoglycerol, n-C18:1) (periplasm), encoded by WP_089372457.1.
- H2O + 1,2-didodecanoyl-sn-glycerol 3-phosphate => 1-dodecanoyl-sn-glycerol 3-phosphate + Dodecanoate (n-C12:0) + H+ in the periplasm. Phospholipase A2 (phosphatidate, n-C12:0) (periplasm) (EC 3.1.1.4), encoded by WP_089370855.1.
- 1-dodecanoyl-sn-glycerol 3-phosphate + H2O => Dodecanoate (n-C12:0) + Glycerol 3-phosphate + H+ in the periplasm. Lysophospholipase L1 (2-acylglycerophosphotidate, n-C12:0) (periplasm) (EC 3.1.1.5), encoded by WP_089372457.1.
- H2O + 1,2-ditetradecanoyl-sn-glycerol 3-phosphate => 1-tetradecanoyl-sn-glycerol 3-phosphate + H+ + Tetradecanoate (n-C14:0) in the periplasm. Phospholipase A2 (phosphatidate, n-C14:0) (periplasm) (EC 3.1.1.4), encoded by WP_089370855.1.
- 1-tetradecanoyl-sn-glycerol 3-phosphate + H2O => Glycerol 3-phosphate + H+ + Tetradecanoate (n-C14:0) in the periplasm. Lysophospholipase L1 (2-acylglycerophosphotidate, n-C14:0) (periplasm) (EC 3.1.1.5), encoded by WP_089372457.1.
- H2O + 1,2-ditetradec-7-enoyl-sn-glycerol 3-phosphate => 1-tetradec-7-enoyl-sn-glycerol 3-phosphate + H+ + Tetradecenoate (n-C14:1) in the periplasm. Phospholipase A2 (phosphatidate, n-C14:1) (periplasm) (EC 3.1.1.4), encoded by WP_089370855.1.
- 1-tetradec-7-enoyl-sn-glycerol 3-phosphate + H2O => Glycerol 3-phosphate + H+ + Tetradecenoate (n-C14:1) in the periplasm. Lysophospholipase L1 (2-acylglycerophosphotidate, n-C14:1) (periplasm) (EC 3.1.1.5), encoded by WP_089372457.1.
- H2O + 1,2-dihexadecanoyl-sn-glycerol 3-phosphate => 1-hexadecanoyl-sn-glycerol 3-phosphate + H+ + Hexadecanoate (n-C16:0) in the periplasm. Phospholipase A2 (phosphatidate, n-C16:0) (periplasm) (EC 3.1.1.4), encoded by WP_089370855.1.
- 1-hexadecanoyl-sn-glycerol 3-phosphate + H2O => Glycerol 3-phosphate + H+ + Hexadecanoate (n-C16:0) in the periplasm. Lysophospholipase L1 (2-acylglycerophosphotidate, n-C16:0) (periplasm) (EC 3.1.1.5), encoded by WP_089372457.1.
- H2O + 1,2-dihexadec-9-enoyl-sn-glycerol 3-phosphate => 1-hexadec-9-enoyl-sn-glycerol 3-phosphate + H+ + Hexadecenoate (n-C16:1) in the periplasm. Phospholipase A2 (phosphatidate, n-C16:1) (periplasm), encoded by WP_089370855.1.
- 1-hexadec-9-enoyl-sn-glycerol 3-phosphate + H2O => Glycerol 3-phosphate + H+ + Hexadecenoate (n-C16:1) in the periplasm. Lysophospholipase L1 (2-acylglycerophosphotidate, n-C16:1) (periplasm), encoded by WP_089372457.1.
- H2O + 1,2-dioctadecanoyl-sn-glycerol 3-phosphate => 1-octadecanoyl-sn-glycerol 3-phosphate + H+ + Octadecanoate (n-C18:0) in the periplasm. Phospholipase A2 (phosphatidate, n-C18:0) (periplasm) (EC 3.1.1.4), encoded by WP_089370855.1.
- 1-octadecanoyl-sn-glycerol 3-phosphate + H2O => Glycerol 3-phosphate + H+ + Octadecanoate (n-C18:0) in the periplasm. Lysophospholipase L1 (2-acylglycerophosphotidate, n-C18:0) (periplasm) (EC 3.1.1.5), encoded by WP_089372457.1.
- H2O + 1,2-dioctadec-11-enoyl-sn-glycerol 3-phosphate => 1-octadec-11-enoyl-sn-glycerol 3-phosphate + H+ + Octadecenoate (n-C18:1) in the periplasm. Phospholipase A2 (phosphatidate, n-C18:1) (periplasm), encoded by WP_089370855.1.
- 1-octadec-11-enoyl-sn-glycerol 3-phosphate + H2O => Glycerol 3-phosphate + H+ + Octadecenoate (n-C18:1) in the periplasm. Lysophospholipase L1 (2-acylglycerophosphotidate, n-C18:1) (periplasm), encoded by WP_089372457.1.
- H2O + Phosphatidylethanolamine (didodecanoyl, n-C12:0) => 1-Acyl-sn-glycero-3-phosphoethanolamine (n-C12:0) + Dodecanoate (n-C12:0) + H+ in the periplasm. Phospholipase A2 (phosphatidylethanolamine, n-C12:0) (periplasm), encoded by WP_089370855.1.
- 1-Acyl-sn-glycero-3-phosphoethanolamine (n-C12:0) + H2O => Dodecanoate (n-C12:0) + Sn-Glycero-3-phosphoethanolamine + H+ in the periplasm. Lysophospholipase L1 (2-acylglycerophosphoethanolamine, n-C12:0) (periplasm), encoded by WP_089372457.1.
- H2O + Phosphatidylethanolamine (ditetradecanoyl, n-C14:0) => 1-Acyl-sn-glycero-3-phosphoethanolamine (n-C14:0) + H+ + Tetradecanoate (n-C14:0) in the periplasm. Phospholipase A2 (phosphatidylethanolamine, n-C14:0) (periplasm), encoded by WP_089370855.1.
- 1-Acyl-sn-glycero-3-phosphoethanolamine (n-C14:0) + H2O => Sn-Glycero-3-phosphoethanolamine + H+ + Tetradecanoate (n-C14:0) in the periplasm. Lysophospholipase L1 (2-acylglycerophosphoethanolamine, n-C14:0) (periplasm), encoded by WP_089372457.1.
- H2O + Phosphatidylethanolamine (ditetradec-7-enoyl, n-C14:1) => 1-Acyl-sn-glycero-3-phosphoethanolamine (n-C14:1) + H+ + Tetradecenoate (n-C14:1) in the periplasm. Phospholipase A2 (phosphatidylethanolamine, n-C14:1) (periplasm), encoded by WP_089370855.1.
- 1-Acyl-sn-glycero-3-phosphoethanolamine (n-C14:1) + H2O => Sn-Glycero-3-phosphoethanolamine + H+ + Tetradecenoate (n-C14:1) in the periplasm. Lysophospholipase L1 (2-acylglycerophosphoethanolamine, n-C14:1) (periplasm), encoded by WP_089372457.1.
- H2O + Phosphatidylethanolamine (dihexadecanoyl, n-C16:0) => 1-Acyl-sn-glycero-3-phosphoethanolamine (n-C16:0) + H+ + Hexadecanoate (n-C16:0) in the periplasm. Phospholipase A2 (phosphatidylethanolamine, n-C16:0) (periplasm), encoded by WP_089370855.1.
- 1-Acyl-sn-glycero-3-phosphoethanolamine (n-C16:0) + H2O => Sn-Glycero-3-phosphoethanolamine + H+ + Hexadecanoate (n-C16:0) in the periplasm. Lysophospholipase L1 (2-acylglycerophosphoethanolamine, n-C16:0) (periplasm), encoded by WP_089372457.1.
- H2O + Phosphatidylethanolamine (dihexadec-9enoyl, n-C16:1) => 1-Acyl-sn-glycero-3-phosphoethanolamine (n-C16:1) + H+ + Hexadecenoate (n-C16:1) in the periplasm. Phospholipase A2 (phosphatidylethanolamine, n-C16:1) (periplasm), encoded by WP_089370855.1.
- 1-Acyl-sn-glycero-3-phosphoethanolamine (n-C16:1) + H2O => Sn-Glycero-3-phosphoethanolamine + H+ + Hexadecenoate (n-C16:1) in the periplasm. Lysophospholipase L1 (2-acylglycerophosphoethanolamine, n-C16:1) (periplasm), encoded by WP_089372457.1.
- H2O + Phosphatidylethanolamine (dioctadecanoyl, n-C18:0) => 1-Acyl-sn-glycero-3-phosphoethanolamine (n-C18:0) + H+ + Octadecanoate (n-C18:0) in the periplasm. Phospholipase A2 (phosphatidylethanolamine, n-C18:0) (periplasm), encoded by WP_089370855.1.
- 1-Acyl-sn-glycero-3-phosphoethanolamine (n-C18:0) + H2O => Sn-Glycero-3-phosphoethanolamine + H+ + Octadecanoate (n-C18:0) in the periplasm. Lysophospholipase L1 (2-acylglycerophosphoethanolamine, n-C18:0) (periplasm), encoded by WP_089372457.1.
- H2O + Phosphatidylethanolamine (dioctadec-11-enoyl, n-C18:1) => 1-Acyl-sn-glycero-3-phosphoethanolamine (n-C18:1) + H+ + Octadecenoate (n-C18:1) in the periplasm. Phospholipase A2 (phosphatidylethanolamine, n-C18:1) (periplasm), encoded by WP_089370855.1.
- 1-Acyl-sn-glycero-3-phosphoethanolamine (n-C18:1) + H2O => Sn-Glycero-3-phosphoethanolamine + H+ + Octadecenoate (n-C18:1) in the periplasm. Lysophospholipase L1 (2-acylglycerophosphoethanolamine, n-C18:1) (periplasm), encoded by WP_089372457.1.
- H2O + Phosphatidylglycerol (didodecanoyl, n-C12:0) => 1-Acyl-sn-glycero-3-phosphoglycerol (n-C12:0) + Dodecanoate (n-C12:0) + H+ in the periplasm. Phospholipase A2 (phosphatidylglycerol, n-C12:0) (periplasm), encoded by WP_089370855.1.
- 1-Acyl-sn-glycero-3-phosphoglycerol (n-C12:0) + H2O => Dodecanoate (n-C12:0) + Glycerophosphoglycerol + H+ in the periplasm. Lysophospholipase L1 (2-acylglycerophosphoglycerol, n-C12:0) (periplasm), encoded by WP_089372457.1.
- H2O + Phosphatidylglycerol (ditetradec-7-enoyl, n-C14:1) => 1-Acyl-sn-glycero-3-phosphoglycerol (n-C14:1) + H+ + Tetradecenoate (n-C14:1) in the periplasm. Phospholipase A2 (phosphatidylglycerol, n-C14:1) (periplasm), encoded by WP_089370855.1.
- 1-Acyl-sn-glycero-3-phosphoglycerol (n-C14:1) + H2O => Glycerophosphoglycerol + H+ + Tetradecenoate (n-C14:1) in the periplasm. Lysophospholipase L1 (2-acylglycerophosphoglycerol, n-C14:1) (periplasm), encoded by WP_089372457.1.
- H2O + Phosphatidylglycerol (dihexadecanoyl, n-C16:0) => 1-Acyl-sn-glycero-3-phosphoglycerol (n-C16:0) + H+ + Hexadecanoate (n-C16:0) in the periplasm. Phospholipase A2 (phosphatidylglycerol, n-C16:0) (periplasm), encoded by WP_089370855.1.
- 1-Acyl-sn-glycero-3-phosphoglycerol (n-C16:0) + H2O => Glycerophosphoglycerol + H+ + Hexadecanoate (n-C16:0) in the periplasm. Lysophospholipase L1 (2-acylglycerophosphoglycerol, n-C16:0) (periplasm), encoded by WP_089372457.1.
- H2O + Phosphatidylglycerol (dihexadec-9-enoyl, n-C16:1) => 1-Acyl-sn-glycero-3-phosphoglycerol (n-C16:1) + H+ + Hexadecenoate (n-C16:1) in the periplasm. Phospholipase A2 (phosphatidylglycerol, n-C16:1) (periplasm), encoded by WP_089370855.1.
- 1-Acyl-sn-glycero-3-phosphoglycerol (n-C16:1) + H2O => Glycerophosphoglycerol + H+ + Hexadecenoate (n-C16:1) in the periplasm. Lysophospholipase L1 (2-acylglycerophosphoglycerol, n-C16:1) (periplasm), encoded by WP_089372457.1.
- H2O + Phosphatidylglycerol (dioctadecanoyl, n-C18:0) => 1-Acyl-sn-glycero-3-phosphoglycerol (n-C18:0) + H+ + Octadecanoate (n-C18:0) in the periplasm. Phospholipase A2 (phosphatidylglycerol, n-C18:0) (periplasm), encoded by WP_089370855.1.
- 1-Acyl-sn-glycero-3-phosphoglycerol (n-C18:0) + H2O => Glycerophosphoglycerol + H+ + Octadecanoate (n-C18:0) in the periplasm. Lysophospholipase L1 (2-acylglycerophosphoglycerol, n-C18:0) (periplasm), encoded by WP_089372457.1.